MapMan bin: Cytoskeleton organisation > microtubular network > microtubule Tubulin heterodimer formation > Augmin gamma-Tubulin Ring Complex recruiting complex > component AUG7
Species: Oryza sativa ssp. indica
Database: MapMan bin assignment (PLAZA 5.0)
Identifier: 20.1.2.2.7
Parent bin: Cytoskeleton organisation > microtubular network > microtubule Tubulin heterodimer formation > Augmin gamma-Tubulin Ring Complex recruiting complex

Genes assigned to this bin (1):
- OsR498G0102412000.01
